# Protein biosynthesis > organelle machinery > plastidial ribosome > large ribosomal subunit proteome > component psRPL22

Organism: Micromonas commoda
Source: MapMan bin assignment (PLAZA 5.0)

Genes assigned to this bin (1):
- MCO09G075

Identifier: 17.7.2.1.20
Parent bin: Protein biosynthesis > organelle machinery > plastidial ribosome > large ribosomal subunit proteome
